# Predicted complex FOXJ3-UTF1
Organism: Homo sapiens
Complex Portal accession: CPX-15384

Components:
UTF1 (Undifferentiated embryonic cell transcription factor 1, UniProt Q5T230)
FOXJ3 (Forkhead box protein J3, UniProt Q9UPW0)

hu.MAP: huMAP3_00505.1
Evidence: machine learning method evidence used in automatic assertion (ECO:0008004)